Tartrate degradation in Mesorhizobium alhagi CCNWXJ12-2

Class: Carbohydrate acid metabolism. Proteins placed by automatic annotation (unreviewed entries).

Sub-pathway: 2-hydroxy-3-oxosuccinate from L-tartrate
Step 1 of 1: tartrate dehydrogenase (EC 1.1.1.93); tartrate decarboxylase (EC 4.1.1.73); D-malate dehydrogenase (decarboxylating) (EC 1.1.1.83). Genes: MAXJ12_26948 (H0HYV5)
  (2R,3R)-tartrate + NAD(+) = 2-hydroxy-3-oxosuccinate + NADH + H(+) [RHEA:15209]
  (2R,3R)-tartrate + H(+) = (R)-glycerate + CO2 [RHEA:13317]
  tartrate + NAD(+) = 2-hydroxy-3-oxosuccinate + NADH + H(+) [RHEA:18853]
  (R)-malate + NAD(+) = pyruvate + CO2 + NADH [RHEA:18365]
  (2R,3S)-tartrate + NAD(+) = 2-hydroxy-3-oxosuccinate + NADH + H(+) [RHEA:16457]
Step 1 of 1: tartrate dehydrogenase (EC 1.1.1.93); tartrate decarboxylase (EC 4.1.1.73); D-malate dehydrogenase (decarboxylating) (EC 1.1.1.83). Genes: MAXJ12_26943 (H0HYV4)
  (2R,3S)-tartrate + NAD(+) = 2-hydroxy-3-oxosuccinate + NADH + H(+) [RHEA:16457]
  (2R,3R)-tartrate + H(+) = (R)-glycerate + CO2 [RHEA:13317]
  (2R,3R)-tartrate + NAD(+) = 2-hydroxy-3-oxosuccinate + NADH + H(+) [RHEA:15209]
  tartrate + NAD(+) = 2-hydroxy-3-oxosuccinate + NADH + H(+) [RHEA:18853]
  (R)-malate + NAD(+) = pyruvate + CO2 + NADH [RHEA:18365]
Step 1 of 1: tartrate dehydrogenase (EC 1.1.1.93); tartrate decarboxylase (EC 4.1.1.73); D-malate dehydrogenase (decarboxylating) (EC 1.1.1.83). Genes: MAXJ12_33144 (H0I2C7)
  tartrate + NAD(+) = 2-hydroxy-3-oxosuccinate + NADH + H(+) [RHEA:18853]
  (2R,3R)-tartrate + H(+) = (R)-glycerate + CO2 [RHEA:13317]
  (R)-malate + NAD(+) = pyruvate + CO2 + NADH [RHEA:18365]
  (2R,3R)-tartrate + NAD(+) = 2-hydroxy-3-oxosuccinate + NADH + H(+) [RHEA:15209]
  (2R,3S)-tartrate + NAD(+) = 2-hydroxy-3-oxosuccinate + NADH + H(+) [RHEA:16457]
